Phosphatidylinositol phosphate biosynthesis in Actinopolyspora lacussalsi subsp. righensis

Class: Phospholipid metabolism. Proteins placed by automatic annotation (unreviewed entries).

Member. Genes: SAMN04487904_1083 (A0A1I7ARP1)
  1,2-di-(9Z-octadecenoyl)-sn-glycero-3-cytidine-5'-diphosphate + 1D-myo-inositol 3-phosphate = 1,2-di-(9Z-octadecenoyl)-sn-glycero-3-phospho-(1D-myo-inositol-3-phosphate) + CMP + H(+) [RHEA:61216]
  a CDP-1,2-diacyl-sn-glycerol + 1D-myo-inositol 3-phosphate = a 1,2-diacyl-sn-glycero-3-phospho-(1D-myo-inositol-3-phosphate) + CMP + H(+) [RHEA:60504]
